Organism: Burkholderia plantarii. Proteins placed by automatic annotation (unreviewed entries).

Member: ribonucleoside-diphosphate reductase (EC 1.17.4.1). Genes: nrdA (BGL_1c04830, A0A0B6RS65), nrdB (BGL_1c04840, A0A0B6RVC3), nrdB (BGL_2c07110, A0A0B6S684)
  a 2'-deoxyribonucleoside 5'-diphosphate + [thioredoxin]-disulfide + H2O = a ribonucleoside 5'-diphosphate + [thioredoxin]-dithiol [RHEA:23252]

Pathway: DNA replication (genetic information processing) in Burkholderia plantarii.
